Organism: Micromonospora avicenniae. Proteins placed by automatic annotation (unreviewed entries).

Member. Genes: SAMN05444858_105313 (A0A1N6XCP2)
  1,2-di-(9Z-octadecenoyl)-sn-glycero-3-cytidine-5'-diphosphate + 1D-myo-inositol 3-phosphate = 1,2-di-(9Z-octadecenoyl)-sn-glycero-3-phospho-(1D-myo-inositol-3-phosphate) + CMP + H(+) [RHEA:61216]
  a CDP-1,2-diacyl-sn-glycerol + 1D-myo-inositol 3-phosphate = a 1,2-diacyl-sn-glycero-3-phospho-(1D-myo-inositol-3-phosphate) + CMP + H(+) [RHEA:60504]

Pathway: phosphatidylinositol phosphate biosynthesis (phospholipid metabolism) in Micromonospora avicenniae.
